Organism: Lactuca sativa
Source: MapMan bin assignment (PLAZA 5.0)

Genes assigned to this bin (1):
- Lsat_1_v5_gn_2_113061

MapMan bin: Vesicle trafficking > exocytic trafficking > Exocyst complex > component SEC8
Identifier: 22.5.1.5
Parent bin: Vesicle trafficking > exocytic trafficking > Exocyst complex
